Protein sumoylation in Phytophthora fragariae

Class: Protein modification. Proteins placed by automatic annotation (unreviewed entries).

Other members. Genes: PF005_g17474 (A0A6A3FLZ3), PF005_g14124 (A0A6A3K779), PF005_g1288 (A0A6A3UUJ9)
